Organism: Carica papaya
Source: MapMan bin assignment (PLAZA 5.0)

Genes assigned to this bin (1):
- Cpa.g.sc117.86

MapMan bin: Multi-process regulation > calcium-dependent signalling > SnRK2-interacting calcium sensor activities > SCSsister-clade calcium sensor
Identifier: 27.7.3.2
Parent bin: Multi-process regulation > calcium-dependent signalling > SnRK2-interacting calcium sensor activities
